One subsystem of EMBL GEMs Desulfovibrio zosterae DSM 11974, a genome-scale metabolic model of Desulfovibrio zosterae DSM 11974: 14 reactions and 14 genes.
The model file names no subsystems; reactions are grouped by the subsystem or pathway that their identifiers have in BiGG, VMH, KEGG or MetaCyc, so a group may be only a fragment of its pathway.

1. D-alanine-D-alanine dipeptidase, EC 3.4.13.22
   D-Alanyl-D-alanine + H2O => 2 D-Alanine  (cytosol)
   Genes: WP_051249678.1

2. L-alanyl-gamma-glutamate epimerase, EC 5.1.1.20
   L-alanine-D-glutamate <=> L-alanine-L-glutamate  (cytosol)
   Genes: WP_027722022.1

3. L-alanyl-gamma-L-glutamate peptidase, EC 3.4.13.18
   L-alanine-L-glutamate + H2O => L-Alanine + L-Glutamate  (cytosol)

4. Murein D,D-endopeptidase (murein4px4px4p) (periplasm)
   H2O + Three disacharide linked murein units (tetrapeptide crosslinked tetrapeptide (A2pm->D-ala) & tetrapeptide corsslinked tetrapeptide (A2pm->D-ala)) (middle of chain) => Three disacharide linked murein units (tetrapeptide crosslinked tetrapeptide (A2pm->D-ala), one uncrosslinked tetrapaptide) (middle of chain)  (periplasm)

5. Murein lytic transglycosylase (murein4px4p4p) (periplasm)
   Three disacharide linked murein units (tetrapeptide crosslinked tetrapeptide (A2pm->D-ala), one uncrosslinked tetrapaptide) (middle of chain) => N-Acetyl-D-glucosamine(anhydrous)N-Acetylmuramyl-tetrapeptide + Two disacharide linked murein units, tetrapeptide corsslinked tetrapeptide (A2pm->D-ala) (middle of chain)  (periplasm)
   Genes: WP_027720604.1 or WP_027721367.1 or WP_027722171.1 or WP_027722936.1 or WP_035075870.1

6. N-Acetyl-D-glucosamine(anhydrous)N-Acetylmuramyl-tetrapeptide amidase (periplasm)
   N-Acetyl-D-glucosamine(anhydrous)N-Acetylmuramyl-tetrapeptide + H2O => L-alanine-D-glutamate-meso-2,6-diaminoheptanedioate-D-alanine + N-Acetyl-D-glucosamine(anhydrous)N-Acetylmuramic acid  (periplasm)
   Genes: WP_027720820.1

7. Tetrapeptide L,D-carboxypeptidase (periplasm)
   L-alanine-D-glutamate-meso-2,6-diaminoheptanedioate-D-alanine + H2O => L-alanine-D-glutamate-meso-2,6-diaminoheptanedioate + D-Alanine  (periplasm)

8. Murein D,D-endopeptidase (murein4px4p) (periplasm)
   H2O + Two disacharide linked murein units, tetrapeptide corsslinked tetrapeptide (A2pm->D-ala) (middle of chain) => Two linked disacharide tetrapeptide murein units (uncrosslinked, middle of chain)  (periplasm)

9. Murein lytic transglycosylase (murein4p4p) (periplasm)
   Two linked disacharide tetrapeptide murein units (uncrosslinked, middle of chain) => 2 N-Acetyl-D-glucosamine(anhydrous)N-Acetylmuramyl-tetrapeptide  (periplasm)
   Genes: WP_027720604.1 or WP_027721367.1 or WP_027722171.1 or WP_027722936.1 or WP_035075870.1

10. Murein L,D-endopeptidase (murein3px3p) (periplasm)
   H2O + Two disacharide linked murein units, tripeptide crosslinked tripeptide (A2pm->A2pm) (middle of chain) => Two linked disacharide tripeptide murein units (uncrosslinked, middle of chain)  (periplasm)
   Genes: WP_027721107.1 or WP_027721610.1 or WP_027722200.1 or WP_027722214.1 or WP_027722431.1 or WP_035074628.1

11. Murein lytic transglycosylase (murein3p3p) (periplasm)
   Two linked disacharide tripeptide murein units (uncrosslinked, middle of chain) => 2 N-Acetyl-D-glucosamine(anhydrous)N-Acetylmuramyl-tripeptide  (periplasm)
   Genes: WP_027720604.1 or WP_027721367.1 or WP_027722171.1 or WP_027722936.1 or WP_035075870.1

12. N-Acetyl-D-glucosamine(anhydrous)N-Acetylmuramyl-tripeptide amidase (periplasm)
   N-Acetyl-D-glucosamine(anhydrous)N-Acetylmuramyl-tripeptide + H2O => L-alanine-D-glutamate-meso-2,6-diaminoheptanedioate + N-Acetyl-D-glucosamine(anhydrous)N-Acetylmuramic acid  (periplasm)
   Genes: WP_027720820.1

13. Murein L,D-endopeptidase (murein5px3p) (periplasm)
   H2O + Two disacharide linked murein units, pentapeptide corsslinked tripeptide (A2pm->A2pm) (middle of chain) => Two linked disacharide pentapeptide and tripeptide murein units (uncrosslinked, middle of chain)  (periplasm)
   Genes: WP_027721107.1 or WP_027721610.1 or WP_027722200.1 or WP_027722214.1 or WP_027722431.1 or WP_035074628.1

14. Murein lytic transglycosylase (murein4p3p) (periplasm)
   Two linked disacharide tetrapeptide and tripeptide murein units (uncrosslinked, middle of chain) => N-Acetyl-D-glucosamine(anhydrous)N-Acetylmuramyl-tripeptide + N-Acetyl-D-glucosamine(anhydrous)N-Acetylmuramyl-tetrapeptide  (periplasm)
   Genes: WP_027720604.1 or WP_027721367.1 or WP_027722171.1 or WP_027722936.1 or WP_035075870.1

Subsystem: Murein Recycling